One subsystem of Roseitalea-porphyridii (paromita98/RECONSTRUCTION-OF-GENOME-SCALE-METABOLIC-MODEL), a genome-scale metabolic model of Roseitalea porphyridii: 6 reactions and 10 genes.

reaction | equation | compartment | EC | gene rule | PMID
D-galacturonate:NAD+ 1-oxidoreductase | H2O + NAD + D-Galacturonate ⇌ 2 H+ + NADH + D-Mucic acid | cytosol | 1.1.1.203, 1.2.1.35 | - | -
D-galacturonate:NAD+ 1-oxidoreductase | H2O + NAD + galacturonate ⇌ 2 H+ + NADH + D-Mucic acid | cytosol | 1.1.1.203, 1.2.1.35 | - | -
5-Dehydro-4-deoxy-D-glucarate hydro-lyase (decarboxylating) | H+ + 5-Dehydro-4-deoxy-D-glucarate → H2O + CO2 + 2,5-Dioxopentanoate | cytosol | 4.2.1.41 | - | -
2,5-dioxopentanoate:NADP+ 5-oxidoreductase | H2O + NADP + 2,5-Dioxopentanoate ⇌ 2 H+ + 2-Oxoglutarate + NADPH | cytosol | 1.2.1.3, 1.1.1.70 | NZ_CP036532_1_1265319_1264015 or NZ_CP036532_1_2038252_2039673 or NZ_CP036532_1_2249264_2247795 or NZ_CP036532_1_2904994_2906442 or NZ_CP036532_1_3110084_3108684 or NZ_CP036532_1_3247791_3246301 or NZ_CP036532_1_3283739_3282312 or NZ_CP036532_1_577726_579150 or NZ_CP036532_1_674118_675515 or NZ_CP036532_1_830655_829297 | -
D-glucuronate:NAD+ 1-oxidoreductase | H2O + NAD + Glucuronate ⇌ 2 H+ + NADH + Glucarate | cytosol | 1.1.1.203, 1.2.1.35 | - | -
D-glucuronate:NAD+ 1-oxidoreductase | H2O + NAD + beta-D-Glucuronic acid ⇌ 2 H+ + NADH + Glucarate | cytosol | 1.1.1.203, 1.2.1.35 | - | -

Genes: NZ_CP036532_1_1265319_1264015, NZ_CP036532_1_2038252_2039673, NZ_CP036532_1_2249264_2247795, NZ_CP036532_1_2904994_2906442, NZ_CP036532_1_3110084_3108684, NZ_CP036532_1_3247791_3246301, NZ_CP036532_1_3283739_3282312, NZ_CP036532_1_577726_579150, NZ_CP036532_1_674118_675515, NZ_CP036532_1_830655_829297

Subsystem: D-galacturonate degradation II